Organism: Epichloe festucae Fl1. Proteins placed by automatic annotation (unreviewed entries).

Other members. Genes: C2857_001866 (A0A7S9KNB4), C2857_003332 (A0A7S9KNT1), C2857_003622 (A0A7S9KNW5), MCD4_2 (C2857_005090, A0A7S9KPC2), C2857_006154 (A0A7S9KPY4), GPI3 (C2857_007032, A0A7S9KQF3), C2857_007096 (A0A7S9KU78), C2857_000412 (A0A7S9KV63), GPI8 (C2857_006880, A0A7S9PT54), GPI14 (C2857_007833, A0A7S9PTB6), GWT1 (C2857_003406, A0A7S9PTT7), C2857_006124 (A0A7S9PUC2), C2857_003418 (A0A7S9PWL5), C2857_001138 (A0A7U3Q1D4), GPI10 (C2857_004760, A0A7U3SML9), C2857_002620 (A0A7U3SMM7), MCD4_1 (C2857_001020, A0A7U3SMU8)

Pathway: glycosylphosphatidylinositol-anchor biosynthesis (glycolipid biosynthesis) in Epichloe festucae Fl1.
